Oxidoreductases: catalyzing the reaction X-H + Y-H = 'X-Y' (EC 1.21) in the metabolic network rhea_HUMAN of Homo sapiens (Human)

- iodotyrosine deiodinase: NADP(+) + iodide + 3-iodo-L-tyrosine <=> NADPH + H(+) + 3,5-diiodo-L-tyrosine [generic compartment 1]. Genes: IYD. EC 1.21.1.1
- thyroxine 5'-deiodinase: 3,3',5-triiodo-L-thyronine + iodide + A <=> AH2 + L-thyroxine [generic compartment 1]. Genes: DIO1 or DIO2. EC 1.21.99.4
- thyroxine 5-deiodinase: AH2 + L-thyroxine <=> 3,3',5'-triiodo-L-thyronine + iodide + A [generic compartment 1]. Genes: DIO3. EC 1.21.99.3
- iodotyrosine deiodinase: NADP(+) + L-tyrosine + iodide <=> NADPH + 3-iodo-L-tyrosine [generic compartment 1]. Genes: IYD. EC 1.21.1.1
- iodotyrosine deiodinase: 2 NADP(+) + L-tyrosine + 2 iodide <=> 2 NADPH + H(+) + 3,5-diiodo-L-tyrosine [generic compartment 1]. Genes: IYD. EC 1.21.1.1
